Protoporphyrin-IX biosynthesis in Gallionella capsiferriformans ES-2

Class: Porphyrin-containing compound metabolism. Proteins placed by automatic annotation (unreviewed entries).

Sub-pathway: 5-aminolevulinate from L-glutamyl-tRNA(Glu)
Step 1 of 2: glutamyl-tRNA reductase (EC 1.2.1.70). Genes: hemA (Galf_2540, D9SCF8)
  (S)-4-amino-5-oxopentanoate + tRNA(Glu) + NADP(+) = L-glutamyl-tRNA(Glu) + NADPH + H(+) [RHEA:12344]
Step 2 of 2: glutamate-1-semialdehyde 2,1-aminomutase (EC 5.4.3.8). Genes: hemL (Galf_0153, D9SIE1)
  (S)-4-amino-5-oxopentanoate = 5-aminolevulinate [RHEA:14265]

Sub-pathway: coproporphyrinogen-III from 5-aminolevulinate
Step 1 of 4: porphobilinogen synthase (EC 4.2.1.24). Genes: Galf_0155 (D9SIE3)
  2 5-aminolevulinate = porphobilinogen + 2 H2O + H(+) [RHEA:24064]
Step 2 of 4: hydroxymethylbilane synthase (EC 2.5.1.61). Genes: hemC (Galf_2511, D9SK98)
  4 porphobilinogen + H2O = hydroxymethylbilane + 4 NH4(+) [RHEA:13185]
Step 3 of 4: uroporphyrinogen-III synthase (EC 4.2.1.75). Genes: Galf_2510 (D9SK97)
  hydroxymethylbilane = uroporphyrinogen III + H2O [RHEA:18965]
Step 4 of 4: uroporphyrinogen decarboxylase (EC 4.1.1.37). Genes: hemE (Galf_0176, D9SIG4)
  uroporphyrinogen III + 4 H(+) = coproporphyrinogen III + 4 CO2 [RHEA:19865]

Sub-pathway: protoporphyrinogen-IX from coproporphyrinogen-III (AdoMet route)
Step 1 of 1: coproporphyrinogen dehydrogenase (EC 1.3.98.3). Genes: Galf_0272 (D9SJ41)
  coproporphyrinogen III + 2 S-adenosyl-L-methionine = protoporphyrinogen IX + 2 5'-deoxyadenosine + 2 L-methionine + 2 CO2 [RHEA:15425]

Sub-pathway: protoporphyrinogen-IX from coproporphyrinogen-III (O2 route)
Step 1 of 1: coproporphyrinogen oxidase (EC 1.3.3.3). Genes: hemF (Galf_2657, D9SD55)
  coproporphyrinogen III + O2 + 2 H(+) = protoporphyrinogen IX + 2 CO2 + 2 H2O [RHEA:18257]

Sub-pathway: protoporphyrin-IX from protoporphyrinogen-IX
Step 1 of 1. Genes: Galf_2909 (D9SE79)
  protoporphyrinogen IX + 3 A = protoporphyrin IX + 3 AH2 [RHEA:62000]
